A KEGG organism pathway
Organism: Neisseria macacae (Prokaryotes > Bacteria > Betaproteobacteria > Neisseria)
The steps and any description are KEGG's general ones. This genome's genes are matched to them by orthology.
Only part of this genome's gene assignments is listed here.

Reaction sequence 1
Step 1: Pyruvate + Thiamin diphosphate => 2-(alpha-Hydroxyethyl)thiamine diphosphate. Pyruvate + Thiamin diphosphate <=> 2-(alpha-Hydroxyethyl)thiamine diphosphate + CO2 (R00014, EC 1.2.4.1). Catalysed by pyruvate dehydrogenase E1 component: aceE (MON40_06335).
Step 2: 2-(alpha-Hydroxyethyl)thiamine diphosphate + Enzyme N6-(lipoyl)lysine <=> [Dihydrolipoyllysine-residue acetyltransferase] S-acetyldihydrolipoyllysine + Thiamin diphosphate (R03270, EC 1.2.4.1). Catalysed by pyruvate dehydrogenase E1 component: aceE.
Step 3: [Dihydrolipoyllysine-residue acetyltransferase] S-acetyldihydrolipoyllysine <=> Acetyl-CoA + Enzyme N6-(dihydrolipoyl)lysine. Acetyl-CoA + Enzyme N6-(dihydrolipoyl)lysine <=> CoA + [Dihydrolipoyllysine-residue acetyltransferase] S-acetyldihydrolipoyllysine (R02569, EC 2.3.1.12). Catalysed by pyruvate dehydrogenase E2 component (dihydrolipoyllysine-residue acetyltransferase): aceF (MON40_06340).
  Alternative to steps 1-3: Pyruvate => Acetyl-CoA. Pyruvate + CoA + NAD+ <=> Acetyl-CoA + CO2 + NADH + H+ (R00209, EC 1.2.1.104). Catalysed by pyruvate dehydrogenase E1 component: aceE; dihydrolipoyl dehydrogenase: lpdA (MON40_05065), lpdA (MON40_06345), MON40_09435; pyruvate dehydrogenase E2 component (dihydrolipoyllysine-residue acetyltransferase): aceF.
Step 4: Enzyme N6-(dihydrolipoyl)lysine <=> Enzyme N6-(lipoyl)lysine. Enzyme N6-(dihydrolipoyl)lysine + NAD+ <=> Enzyme N6-(lipoyl)lysine + NADH + H+ (R07618, EC 1.8.1.4). Catalysed by dihydrolipoyl dehydrogenase: lpdA, MON40_09435.

Reaction sequence 2
Step 1: Acetyl-CoA <=> Acetyl phosphate. Acetyl-CoA + Orthophosphate <=> CoA + Acetyl phosphate (R00230, EC 2.3.1.8). Catalysed by phosphate acetyltransferase: pta (MON40_09420).
Step 2: Acetyl phosphate <=> Acetate. ATP + Acetate <=> ADP + Acetyl phosphate (R00315, EC 2.7.2.1). Catalysed by acetate kinase: MON40_01925, MON40_02775.

Reaction sequence 3
Step 1: Phosphoenolpyruvate + CO2 => Oxaloacetate. Orthophosphate + Oxaloacetate <=> H2O + Phosphoenolpyruvate + CO2 (R00345, EC 4.1.1.31). Catalysed by phosphoenolpyruvate carboxylase: ppc (MON40_01205).
Step 2: Oxaloacetate <=> (S)-Malate. (S)-Malate + NAD+ <=> Oxaloacetate + NADH + H+ (R00342, EC 1.1.1.37). Catalysed by malate dehydrogenase: MON40_05400.

Further reactions
  (S)-Malate <=> Pyruvate + CO2. (S)-Malate + NADP+ <=> Pyruvate + CO2 + NADPH + H+ (R00216, EC 1.1.1.40). Catalysed by malate dehydrogenase (oxaloacetate-decarboxylating)(NADP+): MON40_06145.
  Pyruvate <=> Phosphoenolpyruvate. ATP + Pyruvate + H2O <=> AMP + Phosphoenolpyruvate + Orthophosphate (R00199, EC 2.7.9.2). Catalysed by pyruvate, water dikinase: MON40_01105, ppsA (MON40_03940).
  Phosphoenolpyruvate => Pyruvate. ATP + Pyruvate <=> ADP + Phosphoenolpyruvate (R00200, EC 2.7.1.40). Catalysed by pyruvate kinase: pyk (MON40_13020).
  Acetyl-CoA + Formate <=> Pyruvate. Acetyl-CoA + Formate <=> CoA + Pyruvate (R00212, EC 2.3.1.54). Catalysed by formate C-acetyltransferase: pflB (MON40_09190).
  Acetyl-CoA => Malonyl-CoA. ATP + Acetyl-CoA + HCO3- <=> ADP + Orthophosphate + Malonyl-CoA (R00742, EC 6.4.1.2). Catalysed by acetyl-CoA carboxylase, biotin carboxylase subunit: accC (MON40_02250); acetyl-CoA carboxylase carboxyl transferase subunit alpha: MON40_08340; acetyl-CoA carboxylase carboxyl transferase subunit beta: accD (MON40_10750); acetyl-CoA carboxylase biotin carboxyl carrier protein: accB (MON40_02240).
  Acetyl-CoA => alpha-Isopropylmalate. alpha-Isopropylmalate + CoA <=> Acetyl-CoA + 3-Methyl-2-oxobutanoic acid + H2O (R01213, EC 2.3.3.13). Catalysed by 2-isopropylmalate synthase: MON40_08210.
  Pyruvate <=> (R)-Lactate. (R)-Lactate + Quinone <=> Pyruvate + Hydroquinone (R11591, EC 1.1.5.12). Catalysed by D-lactate dehydrogenase (quinone): dld (MON40_05940).
  (R)-Lactate <=> Pyruvate. (R)-Lactate + NAD+ <=> Pyruvate + NADH + H+ (R00704, EC 1.1.1.28). Catalysed by D-lactate dehydrogenase (quinone): dld.
  Phosphoenolpyruvate => Pyruvate. Nucleoside triphosphate + Pyruvate <=> NDP + Phosphoenolpyruvate (R02320, EC 2.7.1.40). Catalysed by pyruvate kinase: pyk.
  (S)-Malate <=> Fumarate. (S)-Malate <=> Fumarate + H2O (R01082, EC 4.2.1.2). Catalysed by fumarate hydratase, class I: MON40_09910; fumarate hydratase, class II: fumC (MON40_09415).
  (S)-Malate <=> Oxaloacetate. (S)-Malate + FAD <=> Oxaloacetate + FADH2 (R01257, EC 1.1.5.4). Catalysed by malate dehydrogenase (quinone): MON40_12140.
  (S)-Lactate => Pyruvate. (S)-Lactate + 2 Ferricytochrome c <=> Pyruvate + 2 Ferrocytochrome c + 2 H+ (R00196, EC 1.1.2.3). Catalysed by L-lactate dehydrogenase (cytochrome): MON40_04555.
  (S)-Lactate <=> Pyruvate. (S)-Lactate + NAD+ <=> Pyruvate + NADH + H+ (R00703, EC 1.1.1.27). Catalysed by L-lactate dehydrogenase: MON40_04360.
  Acetaldehyde <=> Acetyl-CoA. Acetaldehyde + CoA + NAD+ <=> Acetyl-CoA + NADH + H+ (R00228, EC 1.2.1.10). Catalysed by acetaldehyde dehydrogenase / alcohol dehydrogenase: adhE (MON40_00735).
  Acetaldehyde <=> Acetate. Acetaldehyde + NAD+ + H2O <=> Acetate + NADH + H+ (R00710, EC 1.2.1.3). Catalysed by aldehyde dehydrogenase (NAD+): MON40_02800.
  Ethanol <=> Acetaldehyde. Ethanol + NAD+ <=> Acetaldehyde + NADH + H+ (R00754, EC 1.1.1.1). Catalysed by acetaldehyde dehydrogenase / alcohol dehydrogenase: adhE; alcohol dehydrogenase, propanol-preferring: adhP (MON40_02795).
  (R)-S-Lactoylglutathione => (R)-Lactate. (R)-S-Lactoylglutathione + H2O <=> Glutathione + (R)-Lactate (R01736, EC 3.1.2.6). Catalysed by hydroxyacylglutathione hydrolase: MON40_00550, gloB (MON40_09565).
  Methylglyoxal => Pyruvate. Methylglyoxal + NAD+ + H2O <=> Pyruvate + NADH + H+ (R00203, EC 1.2.1.22). Catalysed by lactaldehyde dehydrogenase / glycolaldehyde dehydrogenase: aldA (MON40_13310).
  (S)-Lactaldehyde => (S)-Lactate. (S)-Lactaldehyde + NAD+ + H2O <=> (S)-Lactate + NADH + H+ (R01446, EC 1.2.1.22). Catalysed by lactaldehyde dehydrogenase / glycolaldehyde dehydrogenase: aldA.
  (R)-S-Lactoylglutathione <=> Methylglyoxal. (R)-S-Lactoylglutathione <=> Glutathione + Methylglyoxal (R02530, EC 4.4.1.5). Catalysed by lactoylglutathione lyase: gloA (MON40_10335).

Name of this pathway: Pyruvate metabolism - Neisseria macacae
KEGG pathway nmb00620
Class: Metabolism > Carbohydrate metabolism

Modules complete in this genome
  Phosphate acetyltransferase-acetate kinase pathway, acetyl-CoA => acetate (M00579)
  CAM (Crassulacean acid metabolism), dark (M00168)
  Pyruvate oxidation, pyruvate => acetyl-CoA (M00307)
